A KEGG organism pathway
Organism: Flavobacterium flavipigmentatum (Prokaryotes > Bacteria > Bacteroidota > Flavobacterium)
Derived from the reference map by orthology, which does not show that the pathway is active here.

Reaction sequence 1
1) D-Glucose 1-phosphate => dTDP-glucose. dTTP + D-Glucose 1-phosphate <=> Diphosphate + dTDP-glucose (R02328, EC 2.7.7.24). Catalysed by glucose-1-phosphate thymidylyltransferase: rfbA (LNP22_01910), LNP22_05440, LNP22_11110.
2) dTDP-glucose => dTDP-4-oxo-6-deoxy-D-glucose. dTDP-glucose <=> dTDP-4-oxo-6-deoxy-D-glucose + H2O (R06513, EC 4.2.1.46). Catalysed by dTDP-glucose 4,6-dehydratase: rfbB (LNP22_02040), LNP22_05270.
3) dTDP-4-oxo-6-deoxy-D-glucose <=> dTDP-4-dehydro-beta-L-rhamnose (R06514, EC 5.1.3.13). Catalysed by dTDP-4-dehydrorhamnose 3,5-epimerase: rfbC (LNP22_01920).
4) dTDP-4-dehydro-beta-L-rhamnose => dTDP-L-rhamnose. dTDP-L-rhamnose + NADP+ <=> dTDP-4-dehydro-beta-L-rhamnose + NADPH + H+ (R02777, EC 1.1.1.133). Catalysed by dTDP-4-dehydrorhamnose reductase: rfbD (LNP22_01915).

Further reactions
- D-Glucose 1-phosphate <=> D-Glucose 6-phosphate (R08639, EC 5.4.2.2). Catalysed by phosphoglucomutase: LNP22_00665.

Name of this pathway: Streptomycin biosynthesis - Flavobacterium flavipigmentatum
KEGG pathway ffv00521
Class: Metabolism > Biosynthesis of other secondary metabolites

Streptomycin is an aminocyclitol-aminoglycoside antibiotic produced by Streptomyces griseus. Streptomycin consists of aminocyclitol (streptidine), 6-deoxyhexose (streptose), and N-methyl-L-glucosamine moieties, which are formed by independent biosynthetic pathways. All of the moieties are derived from D-glucose. The streptidine moiety is synthesized via myo-inositol, which is then oxidized at C-1 and transaminated to give scyllo-inosamine. After phosphorylation, the compound is transamidinated by arginine. The same procedure is repeated at the C-3 position. The streptose moiety is made from D-glucose via a dTDP-glucose pathway. The exact biosynthetic route for the N-methyl-L-glucosamine moiety is unknown, though the biosynthetic gene cluster have been proposed.

Modules complete in this genome
- dTDP-L-Rha biosynthesis, Glc-1P => dTDP-L-Rha (M00793)
